N(7)-methylguanine-tRNA biosynthesis in Devosia riboflavina

Class: tRNA modification. Proteins placed by automatic annotation (unreviewed entries).

Member: tRNA (guanine(46)-N(7))-methyltransferase (EC 2.1.1.33). Genes: trmB (JP75_15725, A0A087M0I4)
  guanosine(46) in tRNA + S-adenosyl-L-methionine = N(7)-methylguanosine(46) in tRNA + S-adenosyl-L-homocysteine [RHEA:42708]
